Pathway: Pentose and glucuronate interconversions - Felis catus (domestic cat)
KEGG pathway fca00040
Organism: Felis catus (domestic cat) (Eukaryotes > Animals > Mammals > Carnivora)
Genes are placed on KEGG's reference pathway by orthology. The organism may not use every step.
Class: Metabolism > Carbohydrate metabolism

[Glucuronate pathway (uronate pathway) (module M00014, complete in this genome)]
1. UDP-glucose <=> UDP-glucuronate. UDP-glucose + H2O + 2 NAD+ <=> UDP-glucuronate + 2 NADH + 2 H+ (R00286, EC 1.1.1.22). Catalysed by UDPglucose 6-dehydrogenase: UGDH (101083081).
2. UDP-glucuronate <=> beta-D-Glucuronoside. UDP-glucuronate + ROH <=> UDP + beta-D-Glucuronoside (R01383, EC 2.4.1.17). Catalysed by glucuronosyltransferase: UGT1A1 (493955), 101087059, 101087662.
3. beta-D-Glucuronoside => D-Glucuronate. H2O + beta-D-Glucuronoside <=> D-Glucuronate + Alcohol (R01478, EC 3.2.1.31). Catalysed by beta-glucuronidase: GUSB (493879); klotho: KL (101082617).
4. D-Glucuronate <=> L-Gulonate. L-Gulonate + NADP+ <=> D-Glucuronate + NADPH + H+ (R01481, EC 1.1.1.2). Catalysed by alcohol dehydrogenase (NADP+): AKR1A1 (101091464).
5. L-Gulonate <=> 3-Dehydro-L-gulonate. L-Gulonate + NAD+ <=> 3-Dehydro-L-gulonate + NADH + H+ (R02640, EC 1.1.1.45). Catalysed by L-gulonate 3-dehydrogenase: CRYL1 (101092816).
6. 3-Dehydro-L-gulonate <=> L-Xylulose. Reaction R01905. No gene is listed for this step.
7. L-Xylulose <=> Xylitol. Xylitol + NADP+ <=> L-Xylulose + NADPH + H+ (R01904, EC 1.1.1.10). Catalysed by L-xylulose reductase: DCXR (101091167).
8. Xylitol <=> D-Xylulose. Xylitol + NAD+ <=> D-Xylulose + NADH + H+ (R01896, EC 1.1.1.14). Catalysed by L-iditol 2-dehydrogenase: SORD (101088085).
9. D-Xylulose <=> D-Xylulose 5-phosphate. ATP + D-Xylulose <=> ADP + D-Xylulose 5-phosphate (R01639, EC 2.7.1.17). Catalysed by xylulokinase: XYLB (101086341).

[Further reactions]
  D-Glucose 1-phosphate => UDP-glucose. UTP + D-Glucose 1-phosphate <=> Diphosphate + UDP-glucose (R00289, EC 2.7.7.9). Catalysed by UTP--glucose-1-phosphate uridylyltransferase: UGP2 (101081721).
  Xylitol <=> D-Xylose. Xylitol + NADP+ <=> D-Xylose + NADPH + H+ (R01431, EC 1.1.1.21). Catalysed by aldehyde reductase: AKR1B1 (101095406).
  D-Xylose => D-Xylonolactone. D-Xylose + NADP+ <=> D-Xylonolactone + NADPH + H+ (R01430, EC 1.1.1.179). Catalysed by dihydrodiol dehydrogenase / D-xylose 1-dehydrogenase (NADP): DHDH (101101272).
  D-Ribulose 5-phosphate <=> D-Xylulose 5-phosphate (R01529, EC 5.1.3.1). Catalysed by ribulose-phosphate 3-epimerase: RPE (101095761).
  D-Ribulose <=> D-Ribulose 5-phosphate. ATP + D-Ribulose <=> ADP + D-Ribulose 5-phosphate (R01526, EC 2.7.1.47). Catalysed by D-ribulokinase: FGGY (101100577).
  L-Arabitol <=> L-Arabinose. L-Arabitol + NAD+ <=> L-Arabinose + NADH + H+ (R01758, EC 1.1.1.21). Catalysed by aldehyde reductase: AKR1B1.
  L-Arabitol <=> L-Arabinose. L-Arabitol + NADP+ <=> L-Arabinose + NADPH + H+ (R01759, EC 1.1.1.21). Catalysed by aldehyde reductase: AKR1B1.
  D-Ribitol 5-phosphate <=> CDP-ribitol. CTP + D-Ribitol 5-phosphate <=> Diphosphate + CDP-ribitol (R02921, EC 2.7.7.40). Catalysed by D-ribitol-5-phosphate cytidylyltransferase: CRPPA (101092257).

[Modules complete in this genome]
  Ascorbate biosynthesis, animals, glucose-1P => ascorbate (M00129)
  Glucuronate pathway (uronate pathway) (M00014)
